One subsystem of EMBL GEMs Pseudomonas syringae pv syringae B728a, a genome-scale metabolic model of Pseudomonas syringae pv syringae B728a: 11 reactions and 12 genes.
The model file names no subsystems; reactions are grouped by the subsystem or pathway that their identifiers have in BiGG, VMH, KEGG or MetaCyc, so a group may be only a fragment of its pathway.

1. Acetate kinase, EC 2.7.2.15
   Acetate + ATP <-> Acetyl phosphate + ADP  (cytosol)

2. Phosphotransacetylase, EC 2.3.1.8
   Acetyl-CoA + Phosphate <-> Acetyl phosphate + CoA  (cytosol)
   Genes: YP_234101.1

3. Acetyl-CoA synthetase, EC 6.2.1.1
   Acetate + ATP + CoA -> Acetyl-CoA + AMP + Diphosphate  (cytosol)
   Genes: YP_236642.1

4. Succinyl-CoA:acetate CoA transferase, EC 2.8.3.18
   Acetate + Succinyl-CoA <-> Acetyl-CoA + Succinate  (cytosol)
   Genes: YP_238084.1

5. Aldose reductase (acetol)
   Acetol + H+ + NADPH -> (S)-Propane-1,2-diol + NADP+  (cytosol)

6. Lactate racemase, EC 5.1.2.1
   L-Lactate <-> D-Lactate  (cytosol)

7. D-Lactaldehyde NAD+ oxidoreductase (glutathione-formylating)
   Reduced glutathione + D-Lactaldehyde + NAD+ <-> H+ + (R)-S-Lactoylglutathione + NADH  (cytosol)
   Genes: YP_236028.1

8. Oxaloacetate decarboxylase, EC 4.1.1.3
   H+ + Oxaloacetate -> CO2 + Pyruvate  (cytosol)
   Genes: YP_238125.1

9. Pyruvate flavodoxin oxidoreductase, EC 1.2.7.-, 1.2.7.1
   CoA + H+ + Pyruvate + Flavodoxin (oxidized) - obsolete -> Acetyl-CoA + CO2 + Flavodoxin (reduced) - obsolete  (cytosol)
   Genes: (YP_234974.1 and YP_237030.1) or (YP_234974.1 and YP_237323.1)

10. Alcohol dehydrogenase  reverse rxn  acetaldehyde   ethanol, EC 1.1.1.71
   Acetaldehyde + H+ + NADH -> Ethanol + NAD+  (cytosol)
   Genes: YP_235819.1 or YP_235830.1

11. Alcohol dehydrogenase (ethanol), EC 1.1.1.71
   Ethanol + NAD+ <-> Acetaldehyde + H+ + NADH  (cytosol)
   Genes: YP_234245.1 or YP_234456.1 or YP_235819.1 or YP_235830.1 or YP_236028.1

Genes: YP_236642.1, YP_235819.1, YP_235830.1, YP_234245.1, YP_234456.1, YP_236028.1, YP_238125.1, YP_234974.1, YP_237030.1, YP_237323.1, YP_234101.1, YP_238084.1

Subsystem: Pyruvate metabolism